A KEGG organism pathway
Organism: Paraburkholderia fungorum (Prokaryotes > Bacteria > Betaproteobacteria > Paraburkholderia)
Derived from the reference map by orthology, which does not show that the pathway is active here.

Genes
* OI25_3428: Ku protein [K10979]
* ligD (OI25_3429): DNA ligase D [K01971; EC 6.5.1.1]
* ligD (OI25_7262): DNA ligase D [K01971; EC 6.5.1.1]

Name of this pathway: Non-homologous end-joining - Paraburkholderia fungorum
KEGG pathway bfn03450
Class: Genetic Information Processing > Replication and repair
